(R)-pantothenate biosynthesis in Thermodesulfatator autotrophicus

Class: Cofactor biosynthesis. Proteins placed by automatic annotation (unreviewed entries).

Sub-pathway: (R)-pantoate from 3-methyl-2-oxobutanoate
Step 1 of 2: 3-methyl-2-oxobutanoate hydroxymethyltransferase (EC 2.1.2.11). Genes: panB (TH606_02595, A0A177EB77)
  (6R)-5,10-methylene-5,6,7,8-tetrahydrofolate + 3-methyl-2-oxobutanoate + H2O = 2-dehydropantoate + (6S)-5,6,7,8-tetrahydrofolate [RHEA:11824]

Sub-pathway: beta-alanine from L-aspartate
Step 1 of 1: aspartate 1-decarboxylase (EC 4.1.1.11). Genes: panD (TH606_05780, A0A177E6V5)
  L-aspartate + H(+) = beta-alanine + CO2 [RHEA:19497]

Sub-pathway: (R)-pantothenate from (R)-pantoate and beta-alanine
Step 1 of 1: pantoate--beta-alanine ligase (AMP-forming) (EC 6.3.2.1). Genes: panC (TH606_05785, A0A177E794)
  (R)-pantoate + beta-alanine + ATP = (R)-pantothenate + AMP + diphosphate + H(+) [RHEA:10912]
